fructose 2,6-bisphosphate biosynthesis

Organism: Micromonas pusilla CCMP1545
Source: MpusillaCyc enzyme list, placed on PMN pathways by enzyme name (computationally predicted pathway/genome database)

Identifier: PWY66-423
Pathway class: Metabolic Regulator Biosynthesis
Evidence in the reference record: computational

Summary (from the reference record of this pathway):
General Background Fructose-2,6-bisphosphate is a potent allosteric regulator with dual simultaneous functions. It is an activator of phosphofructokinase and an inhibitor of fructose-1,6-bisphosphatase, the key rate-limiting enzymes of glycolysis and gluconeogenesis, respectively [PMID 1657152, 8393580, 7574501]. In plants β-D-fructose 2,6-bisphosphate is a key regulator of primary carbohydrate metabolism in photosynthetic tissues [PMID 10899575]. An increased concentration of intracellular β-D-fructose 2,6-bisphosphate increases glycolytic flux, while at low concentrations of the metabolite, there is a net increase in gluconeogenic flux [PMID 12379646]. The metabolic role of β-D-fructose 2,6-bisphosphate has great potential for therapeutic intervention in type II diabetes [PMID 11165514]. About this Pathway Mammals and plants have bifunctional 6-phosphofructo-2-kinase/fructose-2,6-bisphosphatases (PFK/FBPases) that catalyze both the synthesis and degradation of β-D-fructose 2,6-bisphosphate due to two independent catalytic domains in a single polypeptide chain. The kinase domain is localized within the amino-terminal part of the enzyme, and the bisphosphatase domain is in the carboxy-terminal region [PMID 16839880].TIGAR, a novel p53-inducible protein, only catalyzes the dephosphorylation of β-D-fructose 2,6-bisphosphate. In fungi two different enzymes catalyze the two functions. It has been suggested that the primary role of the enzyme is protection against oxidative stress [PMID 16839880]. It increases flux through gluconeogenesis, which increases the isomerization of β-D-fructofuranose 6-phosphate to D-glucopyranose 6-phosphate. The latter metabolite is diverted into the pentose phosphate pathway resulting in the generation of NADPH required for glutathione-peroxide redox reactions and glutathione-glutaredoxin redox reactions and production of glutathione, an important anti-oxidant.

Reaction steps:
1. H2O + β-D-fructose 2,6-bisphosphate => phosphate + β-D-fructofuranose 6-phosphate (EC 3.1.3.46; 3.1.3.46-RXN)
   enzyme: fructose-2,6-bisphosphatase, encoded by E_GW1.16.609.1, E_GW1.2.1341.1
   follows step 2
2. β-D-fructofuranose 6-phosphate + ATP => H+ + β-D-fructose 2,6-bisphosphate + ADP (EC 2.7.1.105; 6-PHOSPHOFRUCTO-2-KINASE-RXN)
   enzyme: fructose-6P, 2 kinase, encoded by E_GW1.16.609.1, E_GW1.2.1341.1

Genes (2): E_GW1.16.609.1, E_GW1.2.1341.1
